Receptor: GFRA3
Organism: Gallus gallus

Ligands in cell-cell communication lists:
ARTN: listed by ConnectomeDB2025; inferred from the human pair; PMID 30853893, 9883723